Organism: Pisum sativum
Source: MapMan bin assignment (PLAZA 5.0)

Nucleoporin (1):
Psat6g065800

Nucleoporin (1):
Psat7g169960

MapMan bin: Protein translocation > nucleus > nucleocytoplasmic transport > nuclear pore complex (NPC) > cytoplasmic filaments
Identifier: 23.5.1.1.7
Parent bin: Protein translocation > nucleus > nucleocytoplasmic transport > nuclear pore complex (NPC)
Child terms with annotated genes: Protein translocation > nucleus > nucleocytoplasmic transport > nuclear pore complex (NPC) > cytoplasmic filaments > nucleoporin (NUP214) (1); Protein translocation > nucleus > nucleocytoplasmic transport > nuclear pore complex (NPC) > cytoplasmic filaments > nucleoporin (CG1) (1)
